3-phenylpropanoate degradation in Photorhabdus asymbiotica subsp. asymbiotica ATCC 43949

Class: Aromatic compound metabolism. Proteins placed by automatic annotation (unreviewed entries).

Member: 3-carboxyethylcatechol 2,3-dioxygenase (EC 1.13.11.16). Genes: mhpB (PAU_02353, C7BLJ8)
  3-(2,3-dihydroxyphenyl)propanoate + O2 = (2Z,4E)-2-hydroxy-6-oxonona-2,4-dienedioate + H(+) [RHEA:23840]
  (2E)-3-(2,3-dihydroxyphenyl)prop-2-enoate + O2 = (2Z,4E,7E)-2-hydroxy-6-oxonona-2,4,7-trienedioate + H(+) [RHEA:25054]
